AP2 targets
Arabidopsis thaliana, PlantRegMap

Transcription factor gene: AT4G36920

Targets from ChIP-seq or literature (13):
AG, TTG2, AP3, SHP1, BXL1, CRC, SHP2, PI, GL2, TFL1, EBP, AP2, ERF1
